MapMan bin: Amino acid metabolism > biosynthesis > glutamate family > glutamate-derived amino acids > ornithine > N2-acetylornithine deacetylase
Species: Oryza alta
Database: MapMan bin assignment (PLAZA 5.0)
Identifier: 4.1.1.1.1.6
Parent bin: Amino acid metabolism > biosynthesis > glutamate family > glutamate-derived amino acids > ornithine

Genes assigned to this bin (2):
- GWHGAZTO020192
- GWHGAZTO071842
